acetate conversion to acetyl-CoA

Organism: Zea mays CML322
Source: MaizeGDB_E2P2_CML322 E2P2 pathway table (computationally predicted pathway/genome database)

Identifier: PWY0-1313
Synonyms: acetic acid conversion to acetyl-CoA
Pathway class: Carboxylic Acid Degradation
Evidence in the reference record: experimental

Summary (from the reference record of this pathway):
This pathway is widely spread, and is found in archaea, bacteria and eukarya.

When halophilic archaebacteria grow on glucose they form acetate which is excreted into the medium. This conversion is catalyzed by the enzyme acetate-CoA ligase (ADP-forming) (see acetate formation from acetyl-CoA II). In stationary phase the cells consume the excreted acetate, in a pathway that involves its conversion back to acetyl-CoA. This reverse reaction is not catalyzed by acetate-CoA ligase (ADP-forming), but by acetyl-CoA synthetase (AMP-forming) [PMID 11409546].

In yeasts, respiratory dissimilation of pyruvate is initiated by its conversion into acetyl-CoA, which occurs either a direct reaction catalyzed by the mitochondrial pyruvate dehydrogenase complex, or via an indirect route, involving pyruvate decarboxylase, acetaldehyde dehydrogenase and acetyl-coenzyme A synthetase [PMID 13522696, 8012582].

Acetate plays multiple roles in the metabolism of Escherichia coli K-12. In the absence of other substrates acetate can serve as a total source of carbon and energy. The acs pathway (named after the acs gene, which encodes acetyl-CoA synthetase (AMP-forming) in this organism) is an inducible pathway that plays a major role in the aerobic utilization of acetate. Mutant strains blocked in the acs pathway grow poorly on acetate. Mutants blocked in both pathways are unable to grow on acetate. Because it is a high-affinity system, the acs pathway is the major scavenger of acetate when extracellular concentrations of it are low. It also enables Escherichia coli to utilize propanoate. Reviewed in Clark, D.P. and John E. Cronan. EcoSal module 3.4.4 [ECOSAL].

Steps:
1. coenzyme A + acetate + ATP <=> acetyl-CoA + diphosphate + AMP (EC 6.2.1.1; ACETATE--COA-LIGASE-RXN)
   enzyme: acetate--CoA ligase, encoded by Zm00025ab015320, Zm00025ab062970, Zm00025ab086480, Zm00025ab086490, Zm00025ab102250, Zm00025ab175500, Zm00025ab185200, Zm00025ab252320, Zm00025ab323450, Zm00025ab411550

Genes (10): Zm00025ab015320, Zm00025ab062970, Zm00025ab086480, Zm00025ab086490, Zm00025ab102250, Zm00025ab175500, Zm00025ab185200, Zm00025ab252320, Zm00025ab323450, Zm00025ab411550
